# Phenylalanine metabolism - Methanoculleus marisnigri
KEGG pathway mem00360
Organism: Methanoculleus marisnigri (Prokaryotes > Archaea > Methanobacteriota > Methanoculleus)
Genes are placed on KEGG's reference pathway by orthology. The organism may not use every step.
Class: Metabolism > Amino acid metabolism

[Reactions]
* Phenylacetic acid => Phenylacetyl-CoA. ATP + Phenylacetic acid + CoA <=> AMP + Diphosphate + Phenylacetyl-CoA (R02539, EC 6.2.1.30). Catalysed by phenylacetate-CoA ligase: Memar_0749, Memar_0750.
* Phenylacetyl-CoA => Phenylacetic acid. Phenylacetyl-CoA + H2O <=> Phenylacetic acid + CoA (R09840, EC 3.1.2.-). Catalysed by acyl-CoA thioesterase: Memar_1079.
* Phenylpyruvate <=> L-Phenylalanine. L-Phenylalanine + 2-Oxoglutarate <=> Phenylpyruvate + L-Glutamate (R00694, EC 2.6.1.1, 2.6.1.9). Catalysed by aspartate aminotransferase: Memar_1506, Memar_0059; histidinol-phosphate aminotransferase: Memar_1902.
